Organism: Oryza alta
Source: MapMan bin assignment (PLAZA 5.0)

Genes assigned to this bin (8):
GWHGAZTO004745, GWHGAZTO007293, GWHGAZTO048058, GWHGAZTO050638, GWHGAZTO057105, GWHGAZTO059645, GWHGAZTO094645, GWHGAZTO097108

MapMan bin: Phytohormone action > brassinosteroid > perception and signal transduction > receptor complex > receptor protein kinase (BRI/BRL)
Identifier: 11.3.2.1.1
Parent bin: Phytohormone action > brassinosteroid > perception and signal transduction > receptor complex
